Alpha-ribazole biosynthesis in Arsenicitalea aurantiaca

Class: Nucleoside biosynthesis. Proteins placed by automatic annotation (unreviewed entries).

Sub-pathway: alpha-ribazole from 5,6-dimethylbenzimidazole
Step 1 of 2: nicotinate-nucleotide--dimethylbenzimidazole phosphoribosyltransferase (EC 2.4.2.21). Genes: cobT (EMQ25_08715, A0A433XA70)
  5,6-dimethylbenzimidazole + nicotinate beta-D-ribonucleotide = alpha-ribazole 5'-phosphate + nicotinate + H(+) [RHEA:11196]
